Organism: Myroides marinus. Proteins placed by automatic annotation (unreviewed entries).

Other members. Genes: AV926_08125 (A0A161U6N8), AV926_01410 (A0A165QKQ1)

Pathway: L-methionine biosynthesis via salvage pathway (amino-acid biosynthesis) in Myroides marinus.
